L-methionine biosynthesis via de novo pathway in Breznakia blatticola

Class: Amino-acid biosynthesis. Proteins placed by automatic annotation (unreviewed entries).

Sub-pathway: L-homoserine from L-aspartate
Step 1 of 3: aspartate kinase (EC 2.7.2.4). Genes: EDD63_1214 (A0A4R7ZHD7)
  L-aspartate + ATP = 4-phospho-L-aspartate + ADP [RHEA:23776]
Step 2 of 3: aspartate-semialdehyde dehydrogenase (EC 1.2.1.11). Genes: asd (EDD63_1213, A0A4V3G6T6)
  L-aspartate 4-semialdehyde + phosphate + NADP(+) = 4-phospho-L-aspartate + NADPH + H(+) [RHEA:24284]
Step 3 of 3: homoserine dehydrogenase (EC 1.1.1.3). Genes: EDD63_1215 (A0A4R7ZHR6)
  L-homoserine + NADP(+) = L-aspartate 4-semialdehyde + NADPH + H(+) [RHEA:15761]

Sub-pathway: L-methionine from L-homocysteine (MetH route)
Step 1 of 1: methionine synthase (EC 2.1.1.13). Genes: EDD63_10129 (A0A4R8A8S7)
  (6S)-5-methyl-5,6,7,8-tetrahydrofolate + L-homocysteine = (6S)-5,6,7,8-tetrahydrofolate + L-methionine [RHEA:11172]

Sub-pathway: O-acetyl-L-homoserine from L-homoserine
Step 1 of 1: homoserine O-acetyltransferase (EC 2.3.1.31). Genes: metAA (EDD63_10117, A0A4R8A8R6)
  L-homoserine + acetyl-CoA = O-acetyl-L-homoserine + CoA [RHEA:13701]
